Coenzyme metabolism > phylloquinone biosynthesis > 1,4-dihydroxy-2-naphthoyl-CoA synthase (MenB/DHNS)
Carpinus fangiana, MapMan bin assignment (PLAZA 5.0)

Identifier: 7.14.5
Parent bin: Coenzyme metabolism > phylloquinone biosynthesis

Genes assigned to this bin (1):
- Cfa009167
